Organism: Parambassis ranga. Proteins placed by automatic annotation (unreviewed entries).

Sub-pathway: succinyl-CoA from propanoyl-CoA
Step 1 of 3: propionyl-CoA carboxylase (EC 6.4.1.3). Genes: pcca (A0A6P7JSU1)
  propanoyl-CoA + hydrogencarbonate + ATP = (S)-methylmalonyl-CoA + ADP + phosphate + H(+) [RHEA:23720]
  butanoyl-CoA + hydrogencarbonate + ATP = (2S)-ethylmalonyl-CoA + ADP + phosphate + H(+) [RHEA:59520]

Pathway: propanoyl-CoA degradation (metabolic intermediate metabolism) in Parambassis ranga.
